Organism: Oryza brachyantha
Source: MapMan bin assignment (PLAZA 5.0)

Transport protein (2):
LOC102704254, LOC102720500

Sulfhydryl oxidase (1):
OB03G17950

MapMan bin: Coenzyme metabolism > iron-sulfur cluster assembly machinery > mitochondrial ISC system > export machinery
Identifier: 7.11.2.3
Parent bin: Coenzyme metabolism > iron-sulfur cluster assembly machinery > mitochondrial ISC system
Child terms with annotated genes: Coenzyme metabolism > iron-sulfur cluster assembly machinery > mitochondrial ISC system > export machinery > transport protein (ATM) (2); Coenzyme metabolism > iron-sulfur cluster assembly machinery > mitochondrial ISC system > export machinery > sulfhydryl oxidase (ERV1) (1)
